RNA processing > RNA export > receptor-mediated nuclear transport > RNA Cap-Binding Complex (CBC) > component CBP80
Spirodela polyrhiza, MapMan bin assignment (MapMan store resource 545)

Identifier: 16.3.1.3.1
Parent bin: RNA processing > RNA export > receptor-mediated nuclear transport > RNA Cap-Binding Complex (CBC)

Genes assigned to this bin (1):
- spipo3g0039200
